Heme O biosynthesis in Massilia violaceinigra

Class: Porphyrin-containing compound metabolism. Proteins placed by automatic annotation (unreviewed entries).

Sub-pathway: heme O from protoheme
Step 1 of 1: heme o synthase (EC 2.5.1.141). Genes: ctaB (CR152_07820, A0A2D2DHG4)
  heme b + (2E,6E)-farnesyl diphosphate + H2O = Fe(II)-heme o + diphosphate [RHEA:28070]
